Non-phosphorylated Entner-Doudoroff pathway in Desulfurella acetivorans A63

Genome GCA_000517565.1 (Campylobacterota); 4 of 11 orthologous groups present.

- CutA, Glyceraldehyde dehydrogenase large chain (COG1529; EC 1.2.99.8): DESACE_06255 (AHF98036.1, 946 aa)
- CutB, Glyceraldehyde dehydrogenase medium chain (COG1319; EC 1.2.99.8): DESACE_06250 (AHF98035.1, 313 aa)
- CutC, Glyceraldehyde dehydrogenase small chain (COG2080; EC 1.2.99.8): DESACE_06255 (AHF98036.1, 946 aa)
- GarK, Glycerate 2-kinase (COG1929; EC 2.7.1.165): DESACE_00570 (AHF96514.1, 372 aa)
Not found in this genome: Gdh (COG1063), Gld (COG2303), Gnl (COG3386), GntK (COG3265), GntF (COG1070), Gad (COG4948), GckA (COG2379)
